# Purine metabolism - Agrobacterium vitis VAT03-9
KEGG pathway avv00230
Organism: Agrobacterium vitis VAT03-9 (Prokaryotes > Bacteria > Alphaproteobacteria > Agrobacterium)
The steps and any description are KEGG's general ones. This genome's genes are matched to them by orthology.
Class: Metabolism > Nucleotide metabolism

## De novo purine biosynthesis, PRPP + glutamine => IMP (module M00048, complete in this genome)
(1) 5-Phospho-alpha-D-ribose 1-diphosphate + L-Glutamine => 5-Phosphoribosylamine. 5-Phosphoribosylamine + Diphosphate + L-Glutamate <=> L-Glutamine + 5-Phospho-alpha-D-ribose 1-diphosphate + H2O (R01072, EC 2.4.2.14). Catalysed by amidophosphoribosyltransferase: purF (RvVAT039_27340).
(2) 5-Phosphoribosylamine => 5'-Phosphoribosylglycinamide. ATP + 5-Phosphoribosylamine + Glycine <=> ADP + Orthophosphate + 5'-Phosphoribosylglycinamide (R04144, EC 6.3.4.13). Catalysed by phosphoribosylamine---glycine ligase: purD (RvVAT039_23230).
(3) 5'-Phosphoribosylglycinamide => 5'-Phosphoribosyl-N-formylglycinamide. 10-Formyltetrahydrofolate + 5'-Phosphoribosylglycinamide <=> Tetrahydrofolate + 5'-Phosphoribosyl-N-formylglycinamide (R04325, EC 2.1.2.2). Catalysed by phosphoribosylglycinamide formyltransferase 1: purN (RvVAT039_27920).
(4) 5'-Phosphoribosyl-N-formylglycinamide => 2-(Formamido)-N1-(5'-phosphoribosyl)acetamidine. ATP + 5'-Phosphoribosyl-N-formylglycinamide + L-Glutamine + H2O <=> ADP + Orthophosphate + 2-(Formamido)-N1-(5'-phosphoribosyl)acetamidine + L-Glutamate (R04463, EC 6.3.5.3). Catalysed by phosphoribosylformylglycinamidine synthase subunit PurS: purS (RvVAT039_30240); phosphoribosylformylglycinamidine synthase subunit PurQ / glutaminase: purQ (RvVAT039_30230); phosphoribosylformylglycinamidine synthase subunit PurL: purL (RvVAT039_30520).
(5) 2-(Formamido)-N1-(5'-phosphoribosyl)acetamidine => Aminoimidazole ribotide. ATP + 2-(Formamido)-N1-(5'-phosphoribosyl)acetamidine <=> ADP + Orthophosphate + Aminoimidazole ribotide (R04208, EC 6.3.3.1). Catalysed by phosphoribosylformylglycinamidine cyclo-ligase: purM (RvVAT039_27930).
(6) Aminoimidazole ribotide => 5-Carboxyamino-1-(5-phospho-D-ribosyl)imidazole. ATP + Aminoimidazole ribotide + HCO3- <=> ADP + Orthophosphate + 5-Carboxyamino-1-(5-phospho-D-ribosyl)imidazole (R07404, EC 6.3.4.18). Catalysed by 5-(carboxyamino)imidazole ribonucleotide synthase: purK (RvVAT039_10030).
(7) 5-Carboxyamino-1-(5-phospho-D-ribosyl)imidazole <=> 1-(5-Phospho-D-ribosyl)-5-amino-4-imidazolecarboxylate (R07405, EC 5.4.99.18). Catalysed by 5-(carboxyamino)imidazole ribonucleotide mutase: purE (RvVAT039_10020).
(8) 1-(5-Phospho-D-ribosyl)-5-amino-4-imidazolecarboxylate <=> 1-(5'-Phosphoribosyl)-5-amino-4-(N-succinocarboxamide)-imidazole. ATP + 1-(5-Phospho-D-ribosyl)-5-amino-4-imidazolecarboxylate + L-Aspartate <=> ADP + Orthophosphate + 1-(5'-Phosphoribosyl)-5-amino-4-(N-succinocarboxamide)-imidazole (R04591, EC 6.3.2.6). Catalysed by phosphoribosylaminoimidazole-succinocarboxamide synthase: purC2 (RvVAT039_12100), purC1 (RvVAT039_30250).
(9) 1-(5'-Phosphoribosyl)-5-amino-4-(N-succinocarboxamide)-imidazole <=> 1-(5'-Phosphoribosyl)-5-amino-4-imidazolecarboxamide. 1-(5'-Phosphoribosyl)-5-amino-4-(N-succinocarboxamide)-imidazole <=> Fumarate + 1-(5'-Phosphoribosyl)-5-amino-4-imidazolecarboxamide (R04559, EC 4.3.2.2). Catalysed by adenylosuccinate lyase: purB (RvVAT039_33770).
(10) 1-(5'-Phosphoribosyl)-5-amino-4-imidazolecarboxamide => 1-(5'-Phosphoribosyl)-5-formamido-4-imidazolecarboxamide. 10-Formyltetrahydrofolate + 1-(5'-Phosphoribosyl)-5-amino-4-imidazolecarboxamide <=> Tetrahydrofolate + 1-(5'-Phosphoribosyl)-5-formamido-4-imidazolecarboxamide (R04560, EC 2.1.2.3). Catalysed by phosphoribosylaminoimidazolecarboxamide formyltransferase / IMP cyclohydrolase: purH (RvVAT039_15780).
(11) 1-(5'-Phosphoribosyl)-5-formamido-4-imidazolecarboxamide <=> IMP. IMP + H2O <=> 1-(5'-Phosphoribosyl)-5-formamido-4-imidazolecarboxamide (R01127, EC 3.5.4.10). Catalysed by phosphoribosylaminoimidazolecarboxamide formyltransferase / IMP cyclohydrolase: purH.

## Adenine ribonucleotide degradation, AMP => Urate (module M00958, complete in this genome)
(1) AMP => IMP. Reaction R00181. No gene is listed for this step.
(2) IMP => Inosine. IMP + H2O <=> Inosine + Orthophosphate (R01126, EC 3.1.3.5). Catalysed by 5'/3'-nucleotidase: surE (RvVAT039_01400); 5'-nucleotidase / UDP-sugar diphosphatase: RvVAT039_10200.
(3) From the substrate of step 1: AMP => Adenosine. AMP + H2O <=> Adenosine + Orthophosphate (R00183, EC 3.1.3.5). Catalysed by 5'/3'-nucleotidase: surE; 5'-nucleotidase / UDP-sugar diphosphatase: RvVAT039_10200.
(4) Adenosine => Inosine. Adenosine + H2O <=> Inosine + Ammonia (R01560, EC 3.5.4.4). Catalysed by adenosine deaminase: RvVAT039_18450; purine-nucleoside/S-methyl-5'-thioadenosine phosphorylase / adenosine deaminase: RvVAT039_05650.
(5) Inosine <=> Hypoxanthine. Inosine + Orthophosphate <=> Hypoxanthine + alpha-D-Ribose 1-phosphate (R01863, EC 2.4.2.1). Catalysed by purine-nucleoside phosphorylase: deoD (RvVAT039_18700); purine-nucleoside/S-methyl-5'-thioadenosine phosphorylase / adenosine deaminase: RvVAT039_05650.
(6) Hypoxanthine => Xanthine. Hypoxanthine + NAD+ + H2O <=> Xanthine + NADH + H+ (R01768, EC 1.17.1.4). Catalysed by xanthine dehydrogenase YagR molybdenum-binding subunit: RvVAT039_34070, RvVAT039_35290; xanthine dehydrogenase YagS FAD-binding subunit: RvVAT039_34080, RvVAT039_35280; xanthine dehydrogenase iron-sulfur-binding subunit: pucE (RvVAT039_38110); xanthine dehydrogenase small subunit: xdhA (RvVAT039_06770); xanthine dehydrogenase large subunit: xdhB (RvVAT039_06780); xanthine dehydrogenase YagT iron-sulfur-binding subunit: RvVAT039_34090.
(7) Xanthine => Urate. Xanthine + NAD+ + H2O <=> Urate + NADH + H+ (R02103, EC 1.17.1.4). Catalysed by xanthine dehydrogenase YagR molybdenum-binding subunit: RvVAT039_34070, RvVAT039_35290; xanthine dehydrogenase YagS FAD-binding subunit: RvVAT039_34080, RvVAT039_35280; xanthine dehydrogenase iron-sulfur-binding subunit: pucE; xanthine dehydrogenase small subunit: xdhA; xanthine dehydrogenase large subunit: xdhB; xanthine dehydrogenase YagT iron-sulfur-binding subunit: RvVAT039_34090.

## Guanine ribonucleotide biosynthesis, IMP => GDP,GTP (module M00050, complete in this genome)
(1) IMP => Xanthosine 5'-phosphate. IMP + NAD+ + H2O <=> Xanthosine 5'-phosphate + NADH + H+ (R01130, EC 1.1.1.205). Catalysed by IMP dehydrogenase: guaB (RvVAT039_40960).
(2) Xanthosine 5'-phosphate => GMP. ATP + Xanthosine 5'-phosphate + Ammonia <=> AMP + Diphosphate + GMP (R01230, EC 6.3.5.2). Catalysed by GMP synthase (glutamine-hydrolysing): RvVAT039_14710, guaA (RvVAT039_19190). Alternatively: ATP + Xanthosine 5'-phosphate + L-Glutamine + H2O <=> AMP + Diphosphate + GMP + L-Glutamate (R01231, EC 6.3.5.2). Catalysed by GMP synthase (glutamine-hydrolysing): RvVAT039_14710, guaA.
(3) GMP <=> GDP. ATP + GMP <=> ADP + GDP (R00332, EC 2.7.4.8). Catalysed by guanylate kinase: gmk (RvVAT039_27610).
(4) GDP <=> GTP. ATP + GDP <=> ADP + GTP (R00330, EC 2.7.4.6). Catalysed by nucleoside-diphosphate kinase: ndk (RvVAT039_27760).

## Adenine ribonucleotide biosynthesis, IMP => ADP,ATP (module M00049, complete in this genome)
(1) IMP => N6-(1,2-Dicarboxyethyl)-AMP. GTP + IMP + L-Aspartate <=> GDP + Orthophosphate + N6-(1,2-Dicarboxyethyl)-AMP (R01135, EC 6.3.4.4). Catalysed by adenylosuccinate synthase: purA (RvVAT039_08500), RvVAT039_pl01380.
(2) N6-(1,2-Dicarboxyethyl)-AMP => AMP. N6-(1,2-Dicarboxyethyl)-AMP <=> Fumarate + AMP (R01083, EC 4.3.2.2). Catalysed by adenylosuccinate lyase: purB.
(3) AMP <=> ADP. ATP + AMP <=> 2 ADP (R00127, EC 2.7.4.3). Catalysed by adenylate kinase: adk (RvVAT039_29940).
(4) ADP <=> ATP. ATP + NDP <=> ADP + Nucleoside triphosphate (R00331, EC 2.7.4.6). Catalysed by nucleoside-diphosphate kinase: ndk.

## Deoxyribonucleotide biosynthesis, ADP/GDP/CDP/UDP => dATP/dGTP/dCTP/dUTP (module M00053, complete in this genome)
(1) ADP => dADP. dADP + Thioredoxin disulfide + H2O <=> Thioredoxin + ADP (R02017, EC 1.17.4.1). Catalysed by ribonucleoside-diphosphate reductase alpha chain: nrdJ (RvVAT039_00900), nrdE (RvVAT039_pl00190); ribonucleoside-diphosphate reductase beta chain: nrdF (RvVAT039_pl00200).
(2) dADP <=> dATP. ATP + dADP <=> ADP + dATP (R01137, EC 2.7.4.6). Catalysed by nucleoside-diphosphate kinase: ndk.
(3) New starting compound: GDP => dGDP. dGDP + Thioredoxin disulfide + H2O <=> GDP + Thioredoxin (R02019, EC 1.17.4.1). Catalysed by ribonucleoside-diphosphate reductase alpha chain: nrdJ, nrdE; ribonucleoside-diphosphate reductase beta chain: nrdF.
(4) dGDP <=> dGTP. ATP + dGDP <=> ADP + dGTP (R01857, EC 2.7.4.6). Catalysed by nucleoside-diphosphate kinase: ndk.
(5) New starting compound: CDP => dCDP. dCDP + Thioredoxin disulfide + H2O <=> Thioredoxin + CDP (R02024, EC 1.17.4.1). Catalysed by ribonucleoside-diphosphate reductase alpha chain: nrdJ, nrdE; ribonucleoside-diphosphate reductase beta chain: nrdF.
(6) dCDP => dCTP. ATP + dCDP <=> ADP + dCTP (R02326, EC 2.7.4.6). Catalysed by nucleoside-diphosphate kinase: ndk.
(7) New starting compound: UDP => dUDP. dUDP + Thioredoxin disulfide + H2O <=> Thioredoxin + UDP (R02018, EC 1.17.4.1). Catalysed by ribonucleoside-diphosphate reductase alpha chain: nrdJ, nrdE; ribonucleoside-diphosphate reductase beta chain: nrdF.
(8) dUDP => dUTP. ATP + dUDP <=> ADP + dUTP (R02331, EC 2.7.4.6). Catalysed by nucleoside-diphosphate kinase: ndk.

## Guanine ribonucleotide degradation, GMP => Urate (module M00959, complete in this genome)
(1) GMP => Guanosine. GMP + H2O <=> Guanosine + Orthophosphate (R01227, EC 3.1.3.5). Catalysed by 5'/3'-nucleotidase: surE; 5'-nucleotidase / UDP-sugar diphosphatase: RvVAT039_10200.
(2) Guanosine <=> Guanine. Guanosine + Orthophosphate <=> Guanine + alpha-D-Ribose 1-phosphate (R02147, EC 2.4.2.1). Catalysed by purine-nucleoside phosphorylase: deoD; purine-nucleoside/S-methyl-5'-thioadenosine phosphorylase / adenosine deaminase: RvVAT039_05650.
(3) Guanine => Xanthine. Guanine + H2O <=> Xanthine + Ammonia (R01676, EC 3.5.4.3). Catalysed by guanine deaminase: guaD2 (RvVAT039_06840), guaD (RvVAT039_37940).
(4) Xanthine => Urate. Reaction R02103 (RvVAT039_34070, RvVAT039_35290, RvVAT039_34080, RvVAT039_35280, pucE, xdhA, xdhB, RvVAT039_34090), as in step 7 of module M00958.

## Purine degradation, xanthine => urea (module M00546, partly present)
(1) Xanthine => Urate. Reaction R02103 (RvVAT039_34070, RvVAT039_35290, RvVAT039_34080, RvVAT039_35280, pucE, xdhA, xdhB, RvVAT039_34090), as in step 7 of module M00958.
(2) Urate => 5-Hydroxyisourate. Urate + NADH + H+ + Oxygen <=> 5-Hydroxyisourate + NAD+ + H2O (R09514, EC 1.14.13.113). Catalysed by FAD-dependent urate hydroxylase: hpyO (RvVAT039_36790).
(3) 5-Hydroxyisourate => 5-Hydroxy-2-oxo-4-ureido-2,5-dihydro-1H-imidazole-5-carboxylate. 5-Hydroxyisourate + H2O <=> 5-Hydroxy-2-oxo-4-ureido-2,5-dihydro-1H-imidazole-5-carboxylate (R06601, EC 3.5.2.17). Catalysed by 5-hydroxyisourate hydrolase: RvVAT039_06950.
(4) 5-Hydroxy-2-oxo-4-ureido-2,5-dihydro-1H-imidazole-5-carboxylate => (S)-Allantoin. Reaction R06604. No gene is listed for this step.
(5) (S)-Allantoin <=> Allantoate. (S)-Allantoin + H2O <=> Allantoate (R02425, EC 3.5.2.5). Catalysed by allantoinase: RvVAT039_pl01330; allantoinase: RvVAT039_07050.
(6) Allantoate <=> Urea. Reaction R02422. No gene is listed for this step.

## Further reactions
D-Ribose 5-phosphate => 5-Phospho-alpha-D-ribose 1-diphosphate. ATP + D-Ribose 5-phosphate <=> AMP + 5-Phospho-alpha-D-ribose 1-diphosphate (R01049, EC 2.7.6.1). Catalysed by ribose-phosphate pyrophosphokinase: prs (RvVAT039_05710).
1-(5'-Phosphoribosyl)-5-amino-4-imidazolecarboxamide <=> 5-Amino-4-imidazolecarboxyamide. 1-(5'-Phosphoribosyl)-5-amino-4-imidazolecarboxamide + Diphosphate <=> 5-Amino-4-imidazolecarboxyamide + 5-Phospho-alpha-D-ribose 1-diphosphate (R04378, EC 2.4.2.7). Catalysed by adenine phosphoribosyltransferase: apt (RvVAT039_05890).
AMP => Adenine. AMP + H2O <=> Adenine + D-Ribose 5-phosphate (R00182, EC 3.2.2.4). Catalysed by AMP nucleosidase: amn (RvVAT039_26710).
Adenine => Hypoxanthine. Adenine + H2O <=> Hypoxanthine + Ammonia (R01244, EC 3.5.4.2). Catalysed by adenine deaminase: ade1 (RvVAT039_06610), ade1 (RvVAT039_38030).
Hypoxanthine => IMP. IMP + Diphosphate <=> Hypoxanthine + 5-Phospho-alpha-D-ribose 1-diphosphate (R01132, EC 2.4.2.8). Catalysed by hypoxanthine phosphoribosyltransferase: hpt (RvVAT039_13680).
Adenine <=> Deoxyadenosine. Deoxyadenosine + Orthophosphate <=> Adenine + 2-Deoxy-D-ribose 1-phosphate (R02557, EC 2.4.2.1). Catalysed by purine-nucleoside phosphorylase: deoD.
dAMP <=> dADP. ATP + dAMP <=> ADP + dADP (R01547, EC 2.7.4.3). Catalysed by adenylate kinase: adk.
dAMP <=> Deoxyadenosine. dAMP + H2O <=> Deoxyadenosine + Orthophosphate (R02088, EC 3.1.3.5, 3.1.3.89). Catalysed by 5'/3'-nucleotidase: surE; 5'-nucleotidase: RvVAT039_27030; 5'-nucleotidase / UDP-sugar diphosphatase: RvVAT039_10200.
Deoxyadenosine => Deoxyinosine. Deoxyadenosine + H2O <=> Deoxyinosine + Ammonia (R02556, EC 3.5.4.4). Catalysed by adenosine deaminase: RvVAT039_18450.
Deoxyinosine <=> Hypoxanthine. Deoxyinosine + Orthophosphate <=> Hypoxanthine + 2-Deoxy-D-ribose 1-phosphate (R02748, EC 2.4.2.1). Catalysed by purine-nucleoside phosphorylase: deoD.
AMP <=> Adenine. AMP + Diphosphate <=> Adenine + 5-Phospho-alpha-D-ribose 1-diphosphate (R00190, EC 2.4.2.7). Catalysed by adenine phosphoribosyltransferase: apt.
Adenosine <=> Adenine. Adenosine + Orthophosphate <=> Adenine + alpha-D-Ribose 1-phosphate (R01561, EC 2.4.2.1). Catalysed by purine-nucleoside phosphorylase: deoD; purine-nucleoside/S-methyl-5'-thioadenosine phosphorylase / adenosine deaminase: RvVAT039_05650.
Xanthine => Xanthosine 5'-phosphate. Xanthosine 5'-phosphate + Diphosphate <=> Xanthine + 5-Phospho-alpha-D-ribose 1-diphosphate (R02142, EC 2.4.2.22, 2.4.2.8). Catalysed by hypoxanthine phosphoribosyltransferase: hpt; xanthine phosphoribosyltransferase: gpt (RvVAT039_00930).
Xanthosine 5'-phosphate => Xanthosine. Xanthosine 5'-phosphate + H2O <=> Xanthosine + Orthophosphate (R02719, EC 3.1.3.5). Catalysed by 5'/3'-nucleotidase: surE; 5'-nucleotidase / UDP-sugar diphosphatase: RvVAT039_10200.
Xanthosine <=> Xanthine. Xanthosine + Orthophosphate <=> Xanthine + alpha-D-Ribose 1-phosphate (R02297, EC 2.4.2.1). Catalysed by purine-nucleoside phosphorylase: deoD.
(S)-Allantoin <=> (R)(-)-Allantoin (R03925, EC 5.1.99.3). Catalysed by allantoin racemase: RvVAT039_43740.
(S)-Ureidoglycine => (S)-Ureidoglycolate. (S)-Ureidoglycine + H2O <=> (S)-Ureidoglycolate + Ammonia (R05554, EC 3.5.3.26). Catalysed by (S)-ureidoglycine aminohydrolase: RvVAT039_34450.
(S)-Ureidoglycolate <=> Urea + Glyoxylate. (S)-Ureidoglycolate <=> Glyoxylate + Urea (R00776, EC 4.3.2.3). Catalysed by ureidoglycolate lyase: allA (RvVAT039_06960).
Urea => HCO3- + Ammonia. Urea + 2 H2O <=> HCO3- + 2 Ammonia (R13420, EC 3.5.1.5). Catalysed by urease subunit alpha: ureC (RvVAT039_07950); urease subunit beta: ureB (RvVAT039_07980); urease subunit gamma: ureA (RvVAT039_08000).
ATP => AMP. ATP + H2O <=> AMP + Diphosphate (R00087, EC 3.6.1.9). Catalysed by nucleoside triphosphate diphosphatase: mazG (RvVAT039_32030).
ATP => 3',5'-Cyclic AMP. ATP <=> 3',5'-Cyclic AMP + Diphosphate (R00089, EC 4.6.1.1). Catalysed by adenylate cyclase: cyaA (RvVAT039_39550), RvVAT039_39560, RvVAT039_pl12510.
3',5'-Cyclic AMP => AMP. 3',5'-Cyclic AMP + H2O <=> AMP (R00191, EC 3.1.4.53). Catalysed by 3',5'-cyclic-AMP phosphodiesterase: RvVAT039_37250.
Guanine => GMP. GMP + Diphosphate <=> Guanine + 5-Phospho-alpha-D-ribose 1-diphosphate (R01229, EC 2.4.2.22, 2.4.2.8). Catalysed by hypoxanthine phosphoribosyltransferase: hpt; xanthine phosphoribosyltransferase: gpt.
dGTP => dGMP. dGTP + H2O <=> dGMP + Diphosphate (R01855, EC 3.6.1.-). Catalysed by XTP/dITP diphosphohydrolase: RvVAT039_19770.
dGMP <=> Deoxyguanosine. dGMP + H2O <=> Deoxyguanosine + Orthophosphate (R01968, EC 3.1.3.5, 3.1.3.89). Catalysed by 5'/3'-nucleotidase: surE; 5'-nucleotidase: RvVAT039_27030; 5'-nucleotidase / UDP-sugar diphosphatase: RvVAT039_10200.
dGMP <=> dGDP. ATP + dGMP <=> ADP + dGDP (R02090, EC 2.7.4.8). Catalysed by guanylate kinase: gmk.
N6-Succino-2-amino-2'-deoxyadenylate => dZMP. N6-Succino-2-amino-2'-deoxyadenylate <=> dZMP + Fumarate (R12851, EC 4.3.2.2). Catalysed by adenylosuccinate lyase: purB.
dZMP => dZDP. dZMP + ATP <=> dZDP + ADP (R12852, EC 2.7.4.8). Catalysed by guanylate kinase: gmk.
dZDP => dZTP. dZDP + ATP <=> dZTP + ADP (R12853, EC 2.7.4.6). Catalysed by nucleoside-diphosphate kinase: ndk.
Deoxyguanosine <=> Guanine. Deoxyguanosine + Orthophosphate <=> Guanine + 2-Deoxy-D-ribose 1-phosphate (R01969, EC 2.4.2.1). Catalysed by purine-nucleoside phosphorylase: deoD.
dGTP => Deoxyguanosine. dGTP + H2O <=> Deoxyguanosine + Triphosphate (R01856, EC 3.1.5.1). Catalysed by dGTPase: RvVAT039_01510.
GTP => GMP. GTP + H2O <=> GMP + Diphosphate (R00426, EC 3.6.1.9). Catalysed by nucleoside triphosphate diphosphatase: mazG.
GTP => Guanosine 3'-diphosphate 5'-triphosphate. ATP + GTP <=> AMP + Guanosine 3'-diphosphate 5'-triphosphate (R00429, EC 2.7.6.5). Catalysed by GTP diphosphokinase / guanosine-3',5'-bis(diphosphate) 3'-diphosphatase: RvVAT039_26910.
Guanosine 3'-diphosphate 5'-triphosphate <=> Guanosine 3',5'-bis(diphosphate). Guanosine 3'-diphosphate 5'-triphosphate + H2O <=> Guanosine 3',5'-bis(diphosphate) + Orthophosphate (R03409, EC 3.6.1.11, 3.6.1.40). Catalysed by exopolyphosphatase / guanosine-5'-triphosphate,3'-diphosphate pyrophosphatase: RvVAT039_22700, ppx (RvVAT039_27970).
Guanosine 3',5'-bis(diphosphate) <=> GDP. Guanosine 3',5'-bis(diphosphate) + H2O <=> GDP + Diphosphate (R00336, EC 3.1.7.2). Catalysed by GTP diphosphokinase / guanosine-3',5'-bis(diphosphate) 3'-diphosphatase: RvVAT039_26910.
GTP => 3',5'-Cyclic GMP. GTP <=> 3',5'-Cyclic GMP + Diphosphate (R00434, EC 4.6.1.1). Catalysed by adenylate cyclase: cyaA, RvVAT039_39560, RvVAT039_pl12510.
IDP <=> ITP. ATP + IDP <=> ADP + ITP (R00722, EC 2.7.4.6). Catalysed by nucleoside-diphosphate kinase: ndk.
ITP => IMP. ITP + H2O <=> IMP + Diphosphate (R00720, EC 3.6.1.66). Catalysed by XTP/dITP diphosphohydrolase: RvVAT039_19770; nucleoside triphosphate diphosphatase: mazG.
alpha-D-Ribose 1-phosphate <=> D-Ribose 5-phosphate (R01057, EC 5.4.2.2, 5.4.2.7). Catalysed by phosphoglucomutase: RvVAT039_10600; phosphopentomutase: deoB (RvVAT039_18440).
XTP => Xanthosine 5'-phosphate. XTP + H2O <=> Xanthosine 5'-phosphate + Diphosphate (R02720, EC 3.6.1.66). Catalysed by XTP/dITP diphosphohydrolase: RvVAT039_19770.
dIDP <=> dITP. ATP + dIDP <=> ADP + dITP (R03530, EC 2.7.4.6). Catalysed by nucleoside-diphosphate kinase: ndk.
dITP => 2'-Deoxyinosine 5'-phosphate. dITP + H2O <=> 2'-Deoxyinosine 5'-phosphate + Diphosphate (R03531, EC 3.6.1.66). Catalysed by XTP/dITP diphosphohydrolase: RvVAT039_19770.
2',3'-Cyclic AMP => 3'-AMP. 2',3'-Cyclic AMP + H2O <=> 3'-AMP (R03537, EC 3.1.4.16). Catalysed by 2',3'-cyclic-nucleotide 2'-phosphodiesterase / 3'-nucleotidase: cpdB (RvVAT039_34340); 2',3'-cyclic-nucleotide 2'-phosphodiesterase: RvVAT039_09800.
3'-AMP => Adenosine. 3'-AMP + H2O <=> Adenosine + Orthophosphate (R01562, EC 3.1.3.6). Catalysed by 2',3'-cyclic-nucleotide 2'-phosphodiesterase / 3'-nucleotidase: cpdB; 5'/3'-nucleotidase: surE.
2',3'-Cyclic GMP => Guanosine 3'-phosphate. 2',3'-Cyclic GMP + H2O <=> Guanosine 3'-phosphate (R05135, EC 3.1.4.16). Catalysed by 2',3'-cyclic-nucleotide 2'-phosphodiesterase / 3'-nucleotidase: cpdB; 2',3'-cyclic-nucleotide 2'-phosphodiesterase: RvVAT039_09800.
Guanosine 3'-phosphate => Guanosine. Guanosine 3'-phosphate + H2O <=> Guanosine + Orthophosphate (R02148, EC 3.1.3.6). Catalysed by 2',3'-cyclic-nucleotide 2'-phosphodiesterase / 3'-nucleotidase: cpdB; 5'/3'-nucleotidase: surE.
Sulfate => Adenylyl sulfate. ATP + Sulfate <=> Diphosphate + Adenylyl sulfate (R00529, EC 2.7.7.4). Catalysed by bifunctional enzyme CysN/CysC: RvVAT039_pl03110; sulfate adenylyltransferase subunit 1: cysN (RvVAT039_24510); sulfate adenylyltransferase subunit 2: cysD_1 (RvVAT039_24500), RvVAT039_pl03120.
Adenylyl sulfate => 3'-Phosphoadenylyl sulfate. ATP + Adenylyl sulfate <=> ADP + 3'-Phosphoadenylyl sulfate (R00509, EC 2.7.1.25). Catalysed by bifunctional enzyme CysN/CysC: RvVAT039_pl03110.

## Modules complete in this genome
De novo purine biosynthesis, PRPP + glutamine => IMP (M00048)
Adenine ribonucleotide biosynthesis, IMP => ADP,ATP (M00049)
Guanine ribonucleotide biosynthesis, IMP => GDP,GTP (M00050)
Deoxyribonucleotide biosynthesis, ADP/GDP/CDP/UDP => dATP/dGTP/dCTP/dUTP (M00053)
PRPP biosynthesis, ribose-5P => PRPP (M00005)
Guanine ribonucleotide degradation, GMP => Urate (M00959)
Adenine ribonucleotide degradation, AMP => Urate (M00958)
